Secondary metabolism > terpenoids > terpene biosynthesis
Setaria viridis, MapMan bin assignment (PLAZA 5.0)

Identifier: 9.1.4
Parent bin: Secondary metabolism > terpenoids
Child terms with annotated genes: Secondary metabolism > terpenoids > terpene biosynthesis > isopentenyl phosphate kinase (1); Secondary metabolism > terpenoids > terpene biosynthesis > mono-/sesquiterpene-/diterpene synthase (36); Secondary metabolism > terpenoids > terpene biosynthesis > triterpenoid synthase (19)

Secondary metabolism > terpenoids > terpene biosynthesis > isopentenyl phosphate kinase (1):
LOC117856785

Secondary metabolism > terpenoids > terpene biosynthesis > mono-/sesquiterpene-/diterpene synthase (36):
LOC117833555, LOC117835090, LOC117837512, LOC117842731, LOC117844058, LOC117844560, LOC117846951, LOC117847804, LOC117849801, LOC117850476, LOC117854051, LOC117859543, LOC117859786, LOC117860174, LOC117860270, LOC117860389, LOC117860418, LOC117861120, LOC117861340, LOC117861608, LOC117862142, LOC117862144, LOC117862601, LOC117862933, LOC117863066,
LOC117863491, LOC117863492, LOC117863493, LOC117865138, LOC117865190, Sevir.2G340100, Sevir.6G086800, Sevir.8G242400, Sevir.9G408600, Sevir.9G408700, Sevir.9G409000

Secondary metabolism > terpenoids > terpene biosynthesis > triterpenoid synthase (19):
- LOC117843020 (achilleol B synthase)
- LOC117843999 (uncharacterized LOC117843999)
- LOC117850810 (cycloartenol synthase)
- LOC117851924 (achilleol B synthase)
- LOC117852781 (achilleol B synthase)
- LOC117855859 (achilleol B synthase)
- LOC117856263 (achilleol B synthase)
- LOC117860822 (cycloartenol Synthase)
- LOC117862485 (cycloartenol synthase)
- LOC117864379 (achilleol B synthase)
- LOC117864418 (achilleol B synthase)
- LOC117864489 (achilleol B synthase)
- LOC117867052 (cycloartenol synthase)
- Sevir.1G089600
- Sevir.2G160000
- Sevir.4G125401
- Sevir.4G125501
- Sevir.4G282200
- Sevir.8G073466
